Pathway: Acarbose and validamycin biosynthesis - Phocaeicola coprophilus
KEGG pathway pcop00525
Organism: Phocaeicola coprophilus (Prokaryotes > Bacteria > Bacteroidota > Phocaeicola)
Projected from a reference pathway through KEGG orthologs, so not all of it need apply to this organism.
Class: Metabolism > Biosynthesis of other secondary metabolites

Reactions:
  D-Glucose 1-phosphate => dTDP-glucose. dTTP + D-Glucose 1-phosphate <=> Diphosphate + dTDP-glucose (R02328, EC 2.7.7.24). Catalysed by glucose-1-phosphate thymidylyltransferase: rfbA (I6J50_08330).
  dTDP-glucose => dTDP-4-oxo-6-deoxy-D-glucose. dTDP-glucose <=> dTDP-4-oxo-6-deoxy-D-glucose + H2O (R06513, EC 4.2.1.46). Catalysed by dTDP-glucose 4,6-dehydratase: rfbB (I6J50_00335).
